Photosynthesis > photophosphorylation > cytochrome b6/f complex > assembly > CCS cytochrome f/c6 maturation system (system II) > assembly factor (CcsA)
Selaginella moellendorffii, MapMan bin assignment (PLAZA 5.0)

Identifier: 1.1.2.9.2.1
Parent bin: Photosynthesis > photophosphorylation > cytochrome b6/f complex > assembly > CCS cytochrome f/c6 maturation system (system II)

Genes assigned to this bin (1):
- SMO086G0050
